Chorismate biosynthesis in Fusarium nygamai

Class: Metabolic intermediate biosynthesis. Proteins placed by automatic annotation (unreviewed entries).

Sub-pathway: chorismate from D-erythrose 4-phosphate and phosphoenolpyruvate
Step 1 of 7: 3-deoxy-7-phosphoheptulonate synthase (EC 2.5.1.54). Genes: FNYG_13299 (A0A2K0VTP7), FNYG_07509 (A0A2K0WA16)
  D-erythrose 4-phosphate + phosphoenolpyruvate + H2O = 7-phospho-2-dehydro-3-deoxy-D-arabino-heptonate + phosphate [RHEA:14717]
Step 6 of 7: 3-phosphoshikimate 1-carboxyvinyltransferase (EC 2.5.1.19); 3-dehydroquinate synthase (EC 4.2.3.4); 3-dehydroquinate dehydratase (EC 4.2.1.10); shikimate dehydrogenase (NADP(+)) (EC 1.1.1.25); shikimate kinase (EC 2.7.1.71). Genes: FNYG_00042 (A0A2K0WWG1)
  3-phosphoshikimate + phosphoenolpyruvate = 5-O-(1-carboxyvinyl)-3-phosphoshikimate + phosphate [RHEA:21256]
  7-phospho-2-dehydro-3-deoxy-D-arabino-heptonate = 3-dehydroquinate + phosphate [RHEA:21968]
  3-dehydroquinate = 3-dehydroshikimate + H2O [RHEA:21096]
  shikimate + NADP(+) = 3-dehydroshikimate + NADPH + H(+) [RHEA:17737]
  shikimate + ATP = 3-phosphoshikimate + ADP + H(+) [RHEA:13121]
Step 7 of 7: chorismate synthase (EC 4.2.3.5). Genes: FNYG_08855 (A0A2K0W689)
  5-O-(1-carboxyvinyl)-3-phosphoshikimate = chorismate + phosphate [RHEA:21020]

Not placed at a step:
Other members. Genes: FNYG_05247 (A0A2K0WGR7)
